(R)-pantothenate biosynthesis in Psychromicrobium lacuslunae

Class: Cofactor biosynthesis. Proteins placed by automatic annotation (unreviewed entries).

Sub-pathway: (R)-pantoate from 3-methyl-2-oxobutanoate
Step 1 of 2: 3-methyl-2-oxobutanoate hydroxymethyltransferase (EC 2.1.2.11). Genes: panB (UM93_02965, A0A0D4BX83)
  (6R)-5,10-methylene-5,6,7,8-tetrahydrofolate + 3-methyl-2-oxobutanoate + H2O = 2-dehydropantoate + (6S)-5,6,7,8-tetrahydrofolate [RHEA:11824]

Sub-pathway: beta-alanine from L-aspartate
Step 1 of 1: aspartate 1-decarboxylase (EC 4.1.1.11). Genes: panD (UM93_11960, A0A0D4C0E5)
  L-aspartate + H(+) = beta-alanine + CO2 [RHEA:19497]

Sub-pathway: (R)-pantothenate from (R)-pantoate and beta-alanine
Step 1 of 1: pantoate--beta-alanine ligase (AMP-forming) (EC 6.3.2.1). Genes: panC (UM93_14230, A0A0D4C0Z3)
  (R)-pantoate + beta-alanine + ATP = (R)-pantothenate + AMP + diphosphate + H(+) [RHEA:10912]
